MapMan bin: Amino acid metabolism > degradation > arginine > urease accessory protein activities > urease accessory protein (ureD)
Species: Prasinoderma coloniale
Database: MapMan bin assignment (PLAZA 5.0)
Identifier: 4.2.1.3.1
Parent bin: Amino acid metabolism > degradation > arginine > urease accessory protein activities

Genes assigned to this bin (1):
- PRCOL_00002215
